Phospholipid metabolism in Mycolicibacterium rutilum

Class: Lipid metabolism. Proteins placed by automatic annotation (unreviewed entries).

Other members. Genes: SAMN04489835_4132 (A0A1H6KTB7), SAMN04489835_4786 (A0A1H6L763)
